Clusters of the STRING functional association network
Organism: Acinetobacter lwoffii

Atrazine degradation, and Domain of unknown function DUF1989: uca, BVG18_13415, BVG18_13420, uca-2, atzF
Uracil catabolic process: rutF, rutC, rutB, rutA, rutD
Mixed, incl. Response to cobalt ion, and Phosphoglycolate phosphatase activity: BVG18_05440, BVG18_05445, BVG18_05450, GCA_002119785_01109, BVG18_05455, BVG18_05460
Mixed, incl. Glycerophospholipid biosynthetic process, and Domain of unknown function DUF2147: BVG18_01345, BVG18_01535, uspA1, glpK, AL1T_11600, BVG18_04620, pgsA, AL1T_06070, psd, BVG18_06245, BVG18_07630, crcB, plsB, tesB, BVG18_07805, BVG18_08200, BVG18_08205, rlmJ, pssA, BVG18_08220, BVG18_08305, RadC, BVG18_08320, BVG18_08825, BVG18_08830, BVG18_08835, BVG18_08840, BVG18_08845, BVG18_08850, hflX, GCA_002119785_01805, BVG18_08860, BVG18_08865, AL1T_28040, sppA, AL1T_01540, BVG18_11690, BVG18_11695, GCA_002119785_02392, GCA_002119785_02679, AL1T_22130, BVG18_13155, pldA, preP2, AL1T_02940, AL1T_02950, AL1T_02960, AL1T_02970, AL1T_29840, AL1T_29750, AL1T_29730, AL1T_29710, maf, xseA
Mixed, incl. Glycerophospholipid metabolism, and Carboxylic acid binding: BVG18_04620, pgsA, psd, BVG18_06245, BVG18_08200, BVG18_08205, rlmJ, pssA, BVG18_08220, BVG18_08305, RadC, BVG18_08320, BVG18_08865, AL1T_28040, GCA_002119785_02679, AL1T_22130, BVG18_13155, pldA, preP2, AL1T_02940, AL1T_02950, AL1T_02960, AL1T_02970, AL1T_29750, AL1T_29730, AL1T_29710, maf, xseA
Mixed, incl. Glycerophospholipid metabolism, and Carboxylic acid binding: BVG18_04620, pgsA, psd, BVG18_06245, BVG18_08200, BVG18_08205, rlmJ, pssA, BVG18_08220, BVG18_08865, AL1T_28040, GCA_002119785_02679, AL1T_22130, BVG18_13155, pldA, preP2, AL1T_02940, AL1T_02950, AL1T_02960, AL1T_02970
Mixed, incl. Glycerophospholipid metabolism, and Monosaccharide binding: psd, BVG18_08200, BVG18_08205, rlmJ, pssA, BVG18_08220, pldA, preP2, AL1T_02940, AL1T_02950, AL1T_02960, AL1T_02970
Mixed, incl. Glycerophospholipid metabolism, and Monosaccharide binding: psd, BVG18_08200, BVG18_08205, rlmJ, pssA, BVG18_08220, pldA
Mixed, incl. Carbohydrate kinase PfkB, and Inner membrane protein YqiJ: preP2, AL1T_02940, AL1T_02950, AL1T_02960, AL1T_02970
Phospholipase D. Active site motifs., and Phospholipid metabolism: pgsA, BVG18_06245, BVG18_08865, AL1T_28040, BVG18_13155
Mixed, incl. Maf-like protein, and 2-oxoglutarate-dependent dioxygenase activity: AL1T_29750, AL1T_29730, AL1T_29710, maf, xseA
Mixed, incl. Domain of unknown function DUF2147, and Phosphate acyltransferases: BVG18_01345, glpK, AL1T_11600, AL1T_06070, plsB, tesB, BVG18_07805, BVG18_08825, BVG18_08830, BVG18_08835, BVG18_08840, BVG18_08845, BVG18_08850, hflX, GCA_002119785_01805, BVG18_08860, sppA, AL1T_01540, BVG18_11690, BVG18_11695, GCA_002119785_02392, AL1T_29840
Mixed, incl. Domain of unknown function DUF2147, and Phosphate acyltransferases: BVG18_01345, glpK, plsB, tesB, BVG18_07805, BVG18_08825, BVG18_08830, BVG18_08835, BVG18_08840, BVG18_08845, BVG18_08850, hflX, GCA_002119785_01805, BVG18_08860
Domain of unknown function DUF2147, and Programmed cell death: BVG18_08830, BVG18_08835, BVG18_08840, BVG18_08845, BVG18_08850, hflX, GCA_002119785_01805
Phosphate acyltransferases, and Alditol phosphate metabolic process: BVG18_01345, glpK, plsB, tesB, BVG18_07805, BVG18_08860
Domain of unknown function DUF2147, and Peptidase S49: AL1T_11600, AL1T_06070, sppA, AL1T_01540, AL1T_29840
Mixed, incl. Cellular polysaccharide biosynthetic process, and Virion: SbmA, BVG18_02115, BVG18_02120, BVG18_02125, BVG18_02130, BVG18_02985, BVG18_03405, BVG18_03410, BVG18_03415, BVG18_03420, BVG18_03425, BVG18_05380, BVG18_05390, AL1T_29940, BVG18_06015, BVG18_06020, BVG18_06025, mutY, BVG18_06035, BVG18_06040, BVG18_06045, BVG18_06050, BVG18_06055, BVG18_06060, BVG18_06065, BVG18_06070, tviB, BVG18_06085, BVG18_06090, BVG18_06095, rfbB, rfbA, BVG18_06110, BVG18_06115, rffA, BVG18_06125, BVG18_06130, BVG18_06135, BVG18_06140, BVG18_06145, BVG18_06150, BVG18_06155, BVG18_06160, BVG18_06165, galU, BVG18_06175, pgi, galE, BVG18_09095, BVG18_09100, BVG18_09105, BVG18_11520, BVG18_11525, BVG18_14950, BVG18_16125
Mixed, incl. Cellular polysaccharide biosynthetic process, and Peptidyl-prolyl cis-trans isomerase, FKBP-type, N-terminal: BVG18_05380, BVG18_05390, AL1T_29940, BVG18_06015, BVG18_06020, BVG18_06025, mutY, BVG18_06035, BVG18_06040, BVG18_06045, BVG18_06050, BVG18_06055, BVG18_06060, BVG18_06065, BVG18_06070, tviB, BVG18_06085, BVG18_06090, BVG18_06095, rfbB, rfbA, BVG18_06110, BVG18_06115, rffA, BVG18_06125, BVG18_06130, BVG18_06135, BVG18_06140, BVG18_06145, BVG18_06150, BVG18_06155, BVG18_06160, BVG18_06165, galU, BVG18_06175, pgi, galE
Cellular polysaccharide biosynthetic process, and Peptidyl-prolyl cis-trans isomerase, FKBP-type, N-terminal: BVG18_06045, BVG18_06050, BVG18_06055, BVG18_06060, BVG18_06065, BVG18_06070, tviB, BVG18_06085, BVG18_06090, BVG18_06095, rfbB, rfbA, BVG18_06110, BVG18_06115, rffA, BVG18_06125, BVG18_06130, BVG18_06135, BVG18_06140, BVG18_06145, BVG18_06150, BVG18_06155, BVG18_06160, BVG18_06165, galU, BVG18_06175, pgi, galE
Cellular polysaccharide biosynthetic process, and Hexose metabolic process: tviB, BVG18_06085, BVG18_06090, BVG18_06095, rfbB, rfbA, BVG18_06110, BVG18_06115, rffA, BVG18_06125, BVG18_06130, BVG18_06135, BVG18_06140, BVG18_06145, BVG18_06150, BVG18_06155, BVG18_06160, BVG18_06165, galU, BVG18_06175, pgi, galE
Cellular polysaccharide biosynthetic process, and Hexose catabolic process: BVG18_06130, BVG18_06135, BVG18_06140, BVG18_06145, BVG18_06150, BVG18_06155, BVG18_06160, BVG18_06165, galU, BVG18_06175, pgi, galE
O antigen metabolic process, and Glycosyl transferase 4-like: BVG18_06145, BVG18_06150, BVG18_06155, BVG18_06160, BVG18_06165
O antigen metabolic process, and DegT/DnrJ/EryC1/StrS aminotransferase: tviB, BVG18_06085, BVG18_06090, BVG18_06095, BVG18_06110, BVG18_06115, rffA
Protein export, and SecD/SecF GG Motif: ffh, secB, secE, mnmE, yidC, yidD, rnpA, secG, secF, secD, yajC, secA, rsmG, ftsY, mnmG
Mixed, incl. Peptidyl-prolyl cis-trans isomerase, FKBP-type, N-terminal, and Peptidyl-tyrosine modification: BVG18_06045, BVG18_06050, BVG18_06055, BVG18_06060, BVG18_06065, BVG18_06070
Mixed, incl. DNA glycosylase, and HIT-like domain: BVG18_06015, BVG18_06020, BVG18_06025, mutY, BVG18_06035, BVG18_06040
Protein export: ffh, secB, secE, secG, secA, ftsY
Mixed, incl. Virion, and PapD-like superfamily: SbmA, BVG18_02115, BVG18_02120, BVG18_02125, BVG18_02130, BVG18_02985, BVG18_03405, BVG18_03410, BVG18_03415, BVG18_03420, BVG18_03425, BVG18_09095, BVG18_09100, BVG18_09105, BVG18_11520, BVG18_11525, BVG18_14950, BVG18_16125
Mixed, incl. AzlC protein, and Response to acidic pH: SbmA, BVG18_02985, BVG18_11520, BVG18_11525, BVG18_14950, BVG18_16125
Mixed, incl. PapD-like superfamily, and Glycosyl transferase 4-like: BVG18_03405, BVG18_03410, BVG18_03415, BVG18_03420, BVG18_03425
GlnD PII-uridylyltransferase, and Valine transport: glnE, glnD, BVG18_11645, ygaH, AL1T_26670, BVG18_11660
Mixed, incl. Glutamine family amino acid catabolic process, and AsnC-type HTH domain: BVG18_02535, BVG18_02540, AL1T_12780, BVG18_04875, BVG18_04880, BVG18_04885, BVG18_04890, BVG18_04900, AL1T_21440, BVG18_06370, BVG18_06375, astC, astA, astD, astB, astE, BVG18_07545, BVG18_07560, serA, GCA_002119785_01537, BVG18_07570, BVG18_07575, BVG18_07580, AL1T_17240, gltS, BVG18_09700, pdxB, genX, AL1T_01750, serC, GCA_002119785_02165, BVG18_10610, AL1T_01190, AL1T_00100, lrp, BVG18_13585, BVG18_13590, betI, betB, betA, BVG18_13610, BVG18_13615, putP-2, lrp-2, putA, trmA, AL1T_29870
Mixed, incl. Glutamine family amino acid catabolic process, and AsnC-type HTH domain: BVG18_02535, BVG18_02540, AL1T_12780, BVG18_06370, BVG18_06375, astC, astA, astD, astB, astE, BVG18_07545, BVG18_07560, serA, GCA_002119785_01537, BVG18_07570, BVG18_07575, BVG18_07580, AL1T_17240, gltS, BVG18_09700, pdxB, genX, AL1T_01750, serC, GCA_002119785_02165, BVG18_10610, AL1T_00100, lrp, putP-2, lrp-2, putA, trmA, AL1T_29870
Mixed, incl. Glutamine family amino acid catabolic process, and AsnC-type HTH domain: BVG18_06370, BVG18_06375, astC, astA, astD, astB, astE, AL1T_17240, gltS, BVG18_09700, AL1T_01750, GCA_002119785_02165, BVG18_10610, AL1T_00100, lrp, putP-2, lrp-2, putA, trmA, AL1T_29870
Mixed, incl. Solute:sodium symporter activity, and Na+/H+ antiporter family: AL1T_17240, gltS, BVG18_09700, GCA_002119785_02165, BVG18_10610, putP-2, lrp-2, putA, trmA, AL1T_29870
Proline catabolic process, and Na+/H+ antiporter family: AL1T_17240, GCA_002119785_02165, BVG18_10610, putP-2, putA
Arginine metabolism, and AsnC-type HTH domain: BVG18_06370, BVG18_06375, astC, astA, astD, astB, astE, AL1T_01750, AL1T_00100, lrp
Arginine metabolism: astC, astA, astD, astB, astE
Mixed, incl. L-threonine transmembrane transporter activity, and L-serine biosynthetic process: BVG18_02535, BVG18_02540, AL1T_12780, BVG18_07545, BVG18_07560, serA, GCA_002119785_01537, BVG18_07570, BVG18_07575, BVG18_07580, pdxB, genX, serC
Mixed, incl. L-threonine transmembrane transporter activity, and L-serine biosynthetic process: BVG18_07545, BVG18_07560, serA, GCA_002119785_01537, BVG18_07570, BVG18_07575, BVG18_07580, serC
